Organism: Mus musculus (translated from human by orthology)
Evidence: text mining, prediction, high-throughput screens or automatic expansion of pathway diagrams; not curated as such by hand

Text-mined or predicted regulation:
1. Transcription factors without a cited paper, each regulates transcription of [this gene product]: Cebpa, Ctcf, E2f1, E2f4, Esr1, Ets1, Fos, Foxa1, Hnf4a, Mitf, Tfap2c [PAZAR, DoRothEA confidence D]; Glyr1 [ReMap, DoRothEA confidence D]; Usf1 [ENCODE-proximal]

Target: Snrnp48
Identifier: Q9D361
Protein name: U11/U12 small nuclear ribonucleoprotein 48 kDa protein